Squalene and cholesterol synthesis in Facklamia hominis ACS 120 V Sch10
Subsystem of AGORA2 Facklamia hominis ACS 120 V Sch10, a genome-scale metabolic model of Facklamia hominis ACS 120 V Sch10, version 2.01. It holds 5 reactions and 5 genes.

reaction | equation | compartment | EC | gene rule | PMID
HMGCOAS: Hydroxymethylglutaryl CoA synthase | CoA + H+ + Hydroxymethylglutaryl-CoA ⇌ Acetoacetyl-CoA + Acetyl-CoA + H2O | cytosol | 2.3.3.10 | HMPREF9260_RS00395 | -
MEVK1c: Mevalonate Kinase (ATP) Cytosol | ATP + (R)-mevalonate → (R)-5-phosphonatomevalonate(3-) + ADP + H+ | cytosol | - | HMPREF9260_RS07015 | -
PMEVKc: Phosphomevalonate Kinase, Cytosol | (R)-5-phosphonatomevalonate(3-) + ATP → (R)-5-Diphosphomevalonate + ADP | cytosol | - | HMPREF9260_RS07025 | -
DPMVDc: Diphosphomevalonate Decarboxylase, Cytosol | (R)-5-Diphosphomevalonate + ATP → ADP + CO2 + Isopentenyl diphosphate + phosphate | cytosol | - | HMPREF9260_RS07020 | -
IPDDI: Isopentenyl-Diphosphate D-Isomerase | Isopentenyl diphosphate ⇌ Dimethylallyl diphosphate | cytosol | 5.3.3.2 | HMPREF9260_RS07030 | -

Genes: HMPREF9260_RS07020, HMPREF9260_RS00395, HMPREF9260_RS07030, HMPREF9260_RS07015, HMPREF9260_RS07025